AGORA2 Helicobacter macacae MIT 99 5501: Purine synthesis
Organism: Helicobacter macacae MIT 99 5501
12 reactions and 12 genes.
Reactions are grouped by the subsystem they have in other AGORA2 strains.

1. adenylsuccinate lyase (ADSL1r), EC 4.3.2.2
   N6-(1,2-Dicarboxyethyl)-AMP <=> AMP + Fumarate  (cytoplasm)
   Genes: HMPREF2086_RS08870 or HMPREF2086_RS08870
   Rhea 16856; KEGG R01083; MetaNetX MNXR95493

2. adenylosuccinate lyase (ADSL2r), EC 4.3.2.2
   (S)-2-[5-Amino-1-(5-phospho-D-ribosyl)imidazole-4-carboxamido]succinate <=> 5-Amino-1-(5-Phospho-D-ribosyl)imidazole-4-carboxamide + Fumarate  (cytoplasm)
   Genes: HMPREF2086_RS08870
   MetaNetX MNXR95494

3. Phosphoribosylaminoimidazolecarboxamide Formyltransferase (AICART), EC 2.1.2.3
   10-Formyltetrahydrofolate + 5-Amino-1-(5-Phospho-D-ribosyl)imidazole-4-carboxamide <=> 5-Formamido-1-(5-phospho-D-ribosyl)imidazole-4-carboxamide + 5,6,7,8-Tetrahydrofolate  (cytoplasm)
   Genes: HMPREF2086_RS00395
   Rhea 22195; KEGG R04560; MetaNetX MNXR95639

4. IMP Cyclohydrolase (IMPC), EC 2.1.2.3, 3.5.4.10
   H2O + IMP <=> 5-Formamido-1-(5-phospho-D-ribosyl)imidazole-4-carboxamide  (cytoplasm)
   Genes: HMPREF2086_RS00395
   Rhea 18448; KEGG R01127; MetaNetX MNXR100783

5. 1-(5-Phosphoribosyl)-5-amino-4-imidazolecarboxamide:pyrophosphate phosphoribosyltransferase (AICAMPRT)
   5-Amino-4-imidazolecarboxyamide + 5-Phospho-alpha-D-ribose 1-diphosphate => 5-Amino-1-(5-Phospho-D-ribosyl)imidazole-4-carboxamide + H+ + Diphosphate  (cytoplasm)
   Genes: HMPREF2086_RS01885

6. phosphoribosylaminoimidazole carboxylase (mutase rxn) (AIRC3), EC 5.4.99.18
   5-amino-1-(5-phospho-D-ribosyl)imidazole-4-carboxylate <=> 5-phosphoribosyl-5-carboxyaminoimidazole  (cytoplasm)
   Genes: HMPREF2086_RS04325

7. Glutamine Phosphoribosyldiphosphate Amidotransferase (GLUPRT), EC 2.4.2.14
   L-glutamine + H2O + 5-Phospho-alpha-D-ribose 1-diphosphate => L-glutamate + Diphosphate + 5-Phospho-beta-D-ribosylamine  (cytoplasm)
   Genes: HMPREF2086_RS03950
   Rhea 14908; KEGG R01072; MetaNetX MNXR100287

8. phosphoribosylglycinamide synthetase (PRAGS), EC 6.3.4.13
   ATP + Glycine + 5-Phospho-beta-D-ribosylamine => ADP + N1-(5-Phospho-D-ribosyl)glycinamide + H+ + phosphate  (cytoplasm)
   Genes: HMPREF2086_RS08665
   MetaNetX MNXR69784

9. phosphoribosylglycinamide formyltransferase, irreversible (GARFTi), EC 2.1.2.2
   10-Formyltetrahydrofolate + N1-(5-Phospho-D-ribosyl)glycinamide => N2-Formyl-N1-(5-phospho-D-ribosyl)glycinamide + H+ + 5,6,7,8-Tetrahydrofolate  (cytoplasm)
   Genes: HMPREF2086_RS04445
   MetaNetX MNXR2551

10. Phosphoribosylformylglycinamidine Synthase (PRFGS), EC 6.3.5.3
   ATP + N2-Formyl-N1-(5-phospho-D-ribosyl)glycinamide + L-glutamine + H2O => ADP + 2-(Formamido)-N1-(5-phospho-D-ribosyl)acetamidine + L-glutamate + H+ + phosphate  (cytoplasm)
   Genes: HMPREF2086_RS04845 and HMPREF2086_RS08810 and HMPREF2086_RS08805
   MetaNetX MNXR103165

11. phosphoribosylaminoimidazole synthase (PRAIS), EC 6.3.3.1
   ATP + 2-(Formamido)-N1-(5-phospho-D-ribosyl)acetamidine => ADP + 5-amino-1-(5-phospho-D-ribosyl)imidazole + 2 H+ + phosphate  (cytoplasm)
   Genes: HMPREF2086_RS08165
   MetaNetX MNXR103157

12. phosphoribosylaminoimidazolesuccinocarboxamide synthase (PRASCSi), EC 6.3.2.6
   5-amino-1-(5-phospho-D-ribosyl)imidazole-4-carboxylate + L-aspartate + ATP => (S)-2-[5-Amino-1-(5-phospho-D-ribosyl)imidazole-4-carboxamido]succinate + ADP + H+ + phosphate  (cytoplasm)
   Genes: HMPREF2086_RS08800
   MetaNetX MNXR103158